A KEGG organism pathway
Organism: Trachypithecus francoisi (Francois's langur) (Eukaryotes > Animals > Mammals > Primates)
Projected from a reference pathway through KEGG orthologs, so not all of it need apply to this organism.

Interactions and regulation (reference wiring, genes placed by orthology):
Angiotensin (1-7) activates MAS1.
Alamandine activates MRGPRD.
REN activates ATP6AP2/117074499 [ATP6AP2].
Angiotensin II activates AGTR2 and AGTR1.
Angiotensin A activates AGTR2 and AGTR1.
Angiotensin IV activates LNPEP.
Angiotensin III activates AGTR2 and AGTR1.

Genes:
LNPEP (117064881): leucyl-cystinyl aminopeptidase [K01257; EC 3.4.11.3]
117067444: angiotensin-converting enzyme isoform X1 [K01283; EC 3.4.15.1]
PRCP (117081133): lysosomal Pro-X carboxypeptidase isoform X1 [K01285; EC 3.4.16.2]
CTSG (117069889): cathepsin G [K01319; EC 3.4.21.20]
PREP (117097145): prolyl endopeptidase isoform X1 [K01322; EC 3.4.21.26]
KLK1 (117091647): kallikrein-1 [K01325; EC 3.4.21.35]
CMA1 (117069890): chymase [K01329; EC 3.4.21.39]
REN (117075586): renin [K01380; EC 3.4.23.15]
MME (117079579): neprilysin [K01389; EC 3.4.24.11]
THOP1 (117074290): thimet oligopeptidase isoform X1 [K01392; EC 3.4.24.15]
NLN (117065196): neurolysin, mitochondrial isoform X1 [K01393; EC 3.4.24.16]
AGTR1 (117084057): type-1 angiotensin II receptor [K04166]
AGTR2 (117077371): LOW QUALITY PROTEIN: type-2 angiotensin II receptor [K04167]
MAS1 (117097973): proto-oncogene Mas [K04303]
MRGPRD (117081139): Mas-related G protein-coupled receptor member D [K08392]
CPA3 (117084055): mast cell carboxypeptidase A [K08780; EC 3.4.17.1]
ACE2 (117077264): LOW QUALITY PROTEIN: angiotensin-converting enzyme 2 [K09708; EC 3.4.17.23]
AGT (117074039): angiotensinogen [K09821]
ANPEP (117070226): aminopeptidase N [K11140; EC 3.4.11.2]
ENPEP (117085791): glutamyl aminopeptidase [K11141; EC 3.4.11.7]
CTSA (117068853): lysosomal protective protein isoform X1 [K13289; EC 3.4.16.5]
117074499: renin receptor [K19514]
ATP6AP2 (117078390): renin receptor [K19514]

Name of this pathway: Renin-angiotensin system - Trachypithecus francoisi (Francois's langur)
KEGG pathway tfn04614
Class: Organismal Systems > Endocrine system
